A KEGG organism pathway
Organism: Vidua chalybeata (village indigobird) (Eukaryotes > Animals > Birds > Passeriformes)
Derived from the reference map by orthology, which does not show that the pathway is active here.
Only part of this genome's gene assignments is listed here.

Interactions and regulation (reference wiring, genes placed by orthology)
* TGFB2/TGFB3 activates TGFBR1/TGFBR2/128791057 [TGFBR2].
* TGFBR1/TGFBR2/128791057 [TGFBR2] activates SMAD2/SMAD3/128782851 [SMAD2].
* SMAD2/SMAD3/128782851 [SMAD2] induces expression of 128781954 [CDKN2B].
* 128781954 [CDKN2B] inhibits the complex of CDK6 + CCND1/CCND2.
* The complex of CDK6 + CCND1/CCND2 inhibits RB1/RBL1 by phosphorylation.
* RB1/RBL1 inhibits E2F1 group (E2F1, E2F2, E2F3, E2F4).
* E2F1 group induces expression of MYBL2 and FOXM1.
* MYBL2 binds LIN9/LIN54/RBBP4.
* FOXM1 binds LIN9/LIN54/RBBP4.
* CDK6 binds CCND1/CCND2.
* PIK3CB group (PIK3CB, PIK3CA, PIK3CD, PIK3R1, PIK3R3, PIK3R2) indirectly inhibits FOXO1/FOXO3.
* FOXO1/FOXO3 binds SMAD2/SMAD3/128782851 [SMAD2].
* PTEN inhibits Phosphatidylinositol-3,4,5-trisphosphate.
* Phosphatidylinositol-3,4,5-trisphosphate activates AKT3/AKT1.
* AKT3/AKT1 inhibits FOXO3 and TSC1/TSC2 by phosphorylation.
* FOXO3 induces expression of CDKN1A.
* CDKN1A inhibits CCNA1/CCNA2, CCNE2/CCNE1 and the complex of CDK6 + CCND1/CCND2.
* The complex of CDK6 + CCND1/CCND2 inhibits RB1/RBL1 by phosphorylation.
* CCNE2/CCNE1 inhibits RB1/RBL1 by phosphorylation.
* CCNA1/CCNA2 activates MYBL2 by phosphorylation.
* TSC1/TSC2 inhibits RHEB.
* RHEB activates MTOR.
* The complex of SMAD2/SMAD3/128782851 [SMAD2] + FOXO1/FOXO3 induces expression of CDKN1A.
* CDKN1A inhibits CCNE2/CCNE1.
* CCNE2/CCNE1 inhibits RB1/RBL1 by phosphorylation.
* KRAS group (KRAS, NRAS, RRAS2, MRAS) activates PIK3CB group and RAF1.
* KRAS group activates Hydroxyl radical/Hydrogen peroxide.
* PIK3CB group activates Phosphatidylinositol-3,4,5-trisphosphate.
* RAF1 activates MAP2K1/MAP2K2 by phosphorylation.
* MAP2K1/MAP2K2 activates MAPK1 by phosphorylation.
* MAPK1 activates ETS1 and MAPK12 group (MAPK12, MAPK11, MAPK13, MAPK14) by phosphorylation.
* Hydroxyl radical/Hydrogen peroxide activates MAP2K3/MAP2K6.
* MAP2K3/MAP2K6 activates MAPK12 group by phosphorylation.
* BTRC/FBXW11 inhibits MDM2.
* PPP1CB/PPP1CA/PPP1CC activates RB1/RBL1 by dephosphorylation.
* The complex of RAD1 + HUS1 binds RAD1.
* The complex of RAD1 + HUS1 activates ATR by phosphorylation.
* ATR activates CHEK1 by phosphorylation.
* ATR inhibits SQSTM1.
* CHEK1 inhibits CDC25A by phosphorylation.
* CDC25A activates the complex of CDK1 + CCNB2, CCNE2/CCNE1 and the complex of CDK6 + CCND1/CCND2.
* CCNE2/CCNE1 inhibits RB1/RBL1 by phosphorylation.
* The complex of CDK6 + CCND1/CCND2 inhibits RB1/RBL1 by phosphorylation.
* SQSTM1 inhibits GATA4.
* GADD45G/GADD45A/GADD45B inhibits the complex of CDK1 + CCNB2.
* CDK1 binds CCNB2.
* Sirolimus inhibits MTOR.
* MTOR inhibits EIF4EBP1 by phosphorylation.
* MAPKAPK2 inhibits ZFP36L2/ZFP36L1 by phosphorylation.
* Calcium cation activates CALM2 group (CALM2, CALM1, CALML4, 128788272 [CALM]) and CAPN11 group (CAPN11, CAPN1, CAPN2, 128788317 [CAPN2]).
* CALM2 group activates PPP3CA group (PPP3CA, PPP3CB, PPP3CC, PPP3R1).
* PPP3CA group activates NFATC1/NFATC3 by dephosphorylation.
* SLC25A6/SLC25A4/SLC25A5 binds the complex of SLC25A6/SLC25A4/SLC25A5 + VDAC1/VDAC2/VDAC3 + PPID.

Genes
* PIK3CB (128792956): phosphatidylinositol-4,5-bisphosphate 3-kinase catalytic subunit alpha/beta/delta [K00922; EC 2.7.1.153]
* PIK3CA (128793042): phosphatidylinositol-4,5-bisphosphate 3-kinase catalytic subunit alpha/beta/delta [K00922; EC 2.7.1.153]
* PIK3CD (128798989): phosphatidylinositol-4,5-bisphosphate 3-kinase catalytic subunit alpha/beta/delta [K00922; EC 2.7.1.153]
* PTEN (128791271): phosphatidylinositol-3,4,5-trisphosphate 3-phosphatase and dual-specificity protein phosphatase PTEN [K01110; EC 3.1.3.16, 3.1.3.48, 3.1.3.67]
* CAPN11 (128785788): calpain-1 [K01367; EC 3.4.22.52]
* CAPN1 (128801888): calpain-1 [K01367; EC 3.4.22.52]
* CDK1 (128791458): cyclin-dependent kinase 1 [K02087; EC 2.7.11.22, 2.7.11.23]
* CDK6 (128786195): cyclin-dependent kinase 6 [K02091; EC 2.7.11.22]
* CALM2 (128785013): calmodulin [K02183]
* 128788272: calmodulin [K02183]
* CALM1 (128789424): calmodulin [K02183]
* CALML4 (128794928): calmodulin [K02183]
* CHEK1 (128799190): serine/threonine-protein kinase CHEK1 [K02216; EC 2.7.11.1]
* NFKB1 (128787060): nuclear factor NF-kappa-B p105 subunit [K02580]
* PIK3R1 (128781713): phosphoinositide-3-kinase regulatory subunit alpha/beta/delta [K02649]
* PIK3R3 (128792004): phosphoinositide-3-kinase regulatory subunit alpha/beta/delta [K02649]
* PIK3R2 (128800581): phosphoinositide-3-kinase regulatory subunit alpha/beta/delta [K02649]
* ETS1 (128799197): C-ets-1 [K02678]
* RAD1 (128782150): cell cycle checkpoint protein [K02830; EC 3.1.11.2]
* BTRC (128791720): F-box and WD-40 domain protein 1/11 [K03362]
* FBXW11 (128795605): F-box and WD-40 domain protein 1/11 [K03362]
* CAPN2 (128786164): calpain-2 [K03853; EC 3.4.22.53]
* 128788317: calpain-2 [K03853; EC 3.4.22.53]
* PPP3CA (128787111): serine/threonine-protein phosphatase 2B catalytic subunit [K04348; EC 3.1.3.16]
* PPP3CB (128791202): serine/threonine-protein phosphatase 2B catalytic subunit [K04348; EC 3.1.3.16]
* PPP3CC (128800986): serine/threonine-protein phosphatase 2B catalytic subunit [K04348; EC 3.1.3.16]
* RAF1 (128793917): RAF proto-oncogene serine/threonine-protein kinase [K04366; EC 2.7.11.1]
* MAP2K1 (128794638): mitogen-activated protein kinase kinase 1 [K04368; EC 2.7.12.2]
* MAP2K2 (128800697): mitogen-activated protein kinase kinase 2 [K04369; EC 2.7.12.2]
* MAPK1 (128796975): mitogen-activated protein kinase 1/3 [K04371; EC 2.7.11.24]
* MYC (128800353): Myc proto-oncogene protein [K04377]
* 128791057: TGF-beta receptor type-2 [K04388; EC 2.7.11.30]
* TGFBR2 (128798768): TGF-beta receptor type-2 [K04388; EC 2.7.11.30]
* GADD45G (128781787): growth arrest and DNA-damage-inducible protein [K04402]
* GADD45A (128792383): growth arrest and DNA-damage-inducible protein [K04402]
* GADD45B (128800736): growth arrest and DNA-damage-inducible protein [K04402]
* MAP2K3 (128796124): mitogen-activated protein kinase kinase 3 [K04432; EC 2.7.12.2]
* MAP2K6 (128797710): mitogen-activated protein kinase kinase 6 [K04433; EC 2.7.12.2]
* MAPK12 (128787726): p38 MAP kinase [K04441; EC 2.7.11.24]
* MAPK11 (128787727): p38 MAP kinase [K04441; EC 2.7.11.24]
* MAPK13 (128799516): p38 MAP kinase [K04441; EC 2.7.11.24]
* MAPK14 (128799517): p38 MAP kinase [K04441; EC 2.7.11.24]
* MAPKAPK2 (128799661): mitogen-activated protein kinase-activated protein kinase 2 [K04443; EC 2.7.11.1]
* NFATC1 (128790318): nuclear factor of activated T-cells, cytoplasmic 1 [K04446]
* AKT3 (128785101): RAC serine/threonine-protein kinase [K04456; EC 2.7.11.1]
* AKT1 (128789564): RAC serine/threonine-protein kinase [K04456; EC 2.7.11.1]
* SMAD2 (128781929): mothers against decapentaplegic homolog 2 [K04500]
* 128782851: mothers against decapentaplegic homolog 2 [K04500]
* CCND1 (128790245): G1/S-specific cyclin-D1 [K04503]
* TGFBR1 (128787459): TGF-beta receptor type-1 [K04674; EC 2.7.11.30]
* RBL1 (128796716): retinoblastoma-like protein 1 [K04681]
* E2F4 (128793849): transcription factor E2F4/5 [K04682]
* 128781954: cyclin-dependent kinase inhibitor 2B [K04685]
* CACNA1D (128794066): voltage-dependent calcium channel L type alpha-1D [K04851]
* ITPR1 (128793998): inositol 1,4,5-triphosphate receptor type 1 [K04958]
* ITPR2 (128787803): inositol 1,4,5-triphosphate receptor type 2 [K04959]
* TRPV4 (128797340): transient receptor potential cation channel subfamily V member 4 [K04973]
* TRPM7 (128794772): transient receptor potential cation channel subfamily M member 7 [K04982; EC 2.7.11.1]
* IL6 (128783427): interleukin 6 [K05405]
* VDAC1 (128795537): voltage-dependent anion channel protein 1 [K05862]
* SLC25A6 (128783512): solute carrier family 25 (mitochondrial adenine nucleotide translocator), member 4/5/6/31 [K05863]
* SLC25A4 (128786894): solute carrier family 25 (mitochondrial adenine nucleotide translocator), member 4/5/6/31 [K05863]
* SLC25A5 (128795075): solute carrier family 25 (mitochondrial adenine nucleotide translocator), member 4/5/6/31 [K05863]
* PPID (128787362): peptidyl-prolyl isomerase D [K05864; EC 5.2.1.8]
* PPP3R1 (128785477): serine/threonine-protein phosphatase 2B regulatory subunit [K06268]
* PPP1CB (128785127): serine/threonine-protein phosphatase PP1 catalytic subunit [K06269; EC 3.1.3.16]
* PPP1CA (128790032): serine/threonine-protein phosphatase PP1 catalytic subunit [K06269; EC 3.1.3.16]
* PPP1CC (128797244): serine/threonine-protein phosphatase PP1 catalytic subunit [K06269; EC 3.1.3.16]
* RB1 (128784794): retinoblastoma-associated protein [K06618]
* E2F3 (128798398): transcription factor E2F3 [K06620]
* CDKN1A (128799662): cyclin-dependent kinase inhibitor 1A [K06625]
* CCNE2 (128787184): G1/S-specific cyclin-E1 [K06626]
* CCNE1 (128793829): G1/S-specific cyclin-E1 [K06626]
* CCNA1 (128783838): cyclin-A [K06627]
* CCNA2 (128786829): cyclin-A [K06627]
* ATR (128793076): serine/threonine-protein kinase ATR [K06640; EC 2.7.11.1]
* MDM2 (128787957): E3 ubiquitin-protein ligase Mdm2 [K06643; EC 2.3.2.27]
* CDC25A (128784809): M-phase inducer phosphatase 1 [K06645; EC 3.1.3.48]
* FOXO1 (128784321): forkhead box protein O1 [K07201]
* MTOR (128798811): serine/threonine-protein kinase mTOR [K07203; EC 2.7.11.1]
* EIF4EBP1 (128800857): eukaryotic translation initiation factor 4E binding protein 1 [K07205]
* TSC1 (128798379): tuberous sclerosis 1 [K07206]
* TSC2 (128795935): tuberous sclerosis 2 [K07207]
* RHEB (128791198): Ras homolog enriched in brain [K07208]
* KRAS (128788093): GTPase KRas [K07827]
* NRAS (128799618): GTPase NRas [K07828]
* RRAS2 (128790055): Ras-related protein R-Ras2 [K07830]
* MRAS (128790800): Ras-related protein M-Ras [K07831]
* HIPK2 (128788013): homeodomain interacting protein kinase [K08826; EC 2.7.11.1]
* HIPK3 (128790177): homeodomain interacting protein kinase [K08826; EC 2.7.11.1]
* HIPK4 (128799079): homeodomain interacting protein kinase [K08826; EC 2.7.11.1]
* HIPK1 (128799411): homeodomain interacting protein kinase [K08826; EC 2.7.11.1]
* GATA4 (128786125): GATA-binding protein 4 [K09183]
* E2F2 (128799974): transcription factor E2F2 [K09389]
* FOXM1 (128784154): forkhead box protein M [K09406]
* FOXO3 (128784897): forkhead box protein O3 [K09408]
* 128787004: interleukin 8 [K10030]
* IGFBP3 (128798226): insulin-like growth factor-binding protein 3 [K10138]
* CCND2 (128788253): G1/S-specific cyclin-D2 [K10151]
* RBBP4 (128799701): histone-binding protein RBBP4 [K10752]
* HUS1 (128788311): HUS1 checkpoint protein [K10903]
* TGFB2 (128785211): transforming growth factor beta-2 [K13376]
* TGFB3 (128790330): transforming growth factor beta-3 [K13377]
* SQSTM1 (128795627): sequestosome 1 [K14381]
* VDAC2 (128791282): voltage-dependent anion channel protein 2 [K15040]
* VDAC3 (128800926): voltage-dependent anion channel protein 3 [K15041]
* NFATC3 (128793481): nuclear factor of activated T-cells, cytoplasmic 3 [K17333]
* E2F1 (128796615): transcription factor E2F1 [K17454]
* ZFP36L2 (128784942): butyrate response factor [K18753]
* ZFP36L1 (128790148): butyrate response factor [K18753]
* MCU (128791471): calcium uniporter protein, mitochondrial [K20858]
* MYBL2 (128796874): myb-related protein B [K21769]
* CCNB2 (128794578): G2/mitotic-specific cyclin-B2 [K21770]
* LIN9 (128786250): protein lin-9 [K21773]
* LIN54 (128787559): protein lin-54 [K21776]
* SMAD3 (128794530): mothers against decapentaplegic homolog 3 [K23605]

Name of this pathway: Cellular senescence - Vidua chalybeata (village indigobird)
KEGG pathway vcha04218
Class: Cellular Processes > Cell growth and death

Cellular senescence is a state of irreversible cellular arrest and can be triggered by a number of factors, such as telomere shortening, oncogene activation, irradiation, DNA damage and oxidative stress. It is characterized by enlarged flattened morphology, senescence-associated beta-galactosidase (SA-b-gal) activity, secretion of inflammatory cytokines, growth factors and matrix metalloproteinases, as part of the senescence-associated secretory phenotype (SASP). Cellular senescence is functionally associated with many biological processes including aging, tumor suppression, placental biology, embryonic development, and wound healing.
